Glycogen biosynthesis in Anaeromicropila populeti

Class: Glycan biosynthesis. Proteins placed by automatic annotation (unreviewed entries).

Member: glucose-1-phosphate adenylyltransferase (EC 2.7.7.27). Genes: glgC (SAMN05661086_01229, A0A1I6IXS2)
  alpha-D-glucose 1-phosphate + ATP + H(+) = ADP-alpha-D-glucose + diphosphate [RHEA:12120]
Member: starch synthase (EC 2.4.1.21). Genes: glgA (SAMN05661086_00851, A0A1I6IKR3)
  [(1->4)-alpha-D-glucosyl](n) + ADP-alpha-D-glucose = [(1->4)-alpha-D-glucosyl](n+1) + ADP + H(+) [RHEA:18189]
Other members. Genes: glgB (SAMN05661086_01047, A0A1I6IQL4), glgB (SAMN05661086_03202, A0A1I6LCL6)
